Purine catabolism in Brevibacillus brevis FJAT 0809 GLX
Subsystem of AGORA2 Brevibacillus brevis FJAT 0809 GLX, a genome-scale metabolic model of Brevibacillus brevis FJAT 0809 GLX, version 2.01. It holds 18 reactions and 29 genes.

- 5-amino-1-(5-phospho-D-ribosyl)imidazole-4-carboxylate + proton => 5-amino-1-(5-phospho-D-ribosyl)imidazole + Carbon dioxide in the cytosol. 5aizc decarboxylase (EC 4.1.1.21), encoded by (MYS_RS0109220 and MYS_RS0109225) or MYS_RS0109225 or MYS_RS0109220.
- 5-Hydroxyisourate + Water <=> 5-Hydroxy-2-oxo-4-ureido-2,5-dihydro-1H-imidazole-5-carboxylate + proton in the cytosol. 5-Hydroxyisourate amidohydrolase, encoded by MYS_RS0119320 or WP_016743567.1 or WP_016742035.1.
- Adenosine + Water + proton => Inosine + Ammonium in the cytosol. Adenosine Deaminase (EC 3.5.4.4), encoded by MYS_RS0114440.
- Inosine + hydrogenphosphate <=> Hypoxanthine + alpha-D-Ribose 1-phosphate in the cytosol. Purine-Nucleoside Phosphorylase (Inosine) (EC 2.4.2.1, 2.4.2.15), encoded by (MYS_RS0107350 or MYS_RS0118105 or MYS_RS0129170) or (WP_016741939.1 or WP_016739964.1 or WP_016743688.1) or WP_016740940.1.
- Deoxyinosine + hydrogenphosphate <=> 2-Deoxy-D-ribose 1-phosphate + Hypoxanthine in the cytosol. Purine-Nucleoside Phosphorylase (Deoxyinosine) (EC 2.4.2.1, 2.4.2.4), encoded by (MYS_RS0118105 or MYS_RS0129170 or MYS_RS0107350) or (WP_016743688.1 or WP_016739964.1 or WP_016741939.1).
- 2-deoxyadenosine + hydrogenphosphate <=> 2-Deoxy-D-ribose 1-phosphate + Adenine in the cytosol. Purine-Nucleoside Phosphorylase (Deoxyadenosine) (EC 2.4.2.1), encoded by (MYS_RS0129170 or MYS_RS0118105 or MYS_RS0107350) or (WP_016741939.1 or WP_016739964.1 or WP_016743688.1).
- Deoxyguanosine + hydrogenphosphate <=> 2-Deoxy-D-ribose 1-phosphate + Guanine in the cytosol. Purine-Nucleoside Phosphorylase (Deoxyguanosine) (EC 2.4.2.1, 2.4.2.4), encoded by (MYS_RS0107350 or MYS_RS0129170 or MYS_RS0118105) or (WP_016741939.1 or WP_016743688.1 or WP_016739964.1).
- Guanine + Water + proton => Ammonium + Xanthine in the cytosol. Guanine Deaminase (EC 3.5.4.3), encoded by MYS_RS0109270 or MYS_RS0114440.
- 5-Phospho-alpha-D-ribose 1-diphosphate + Xanthine => Diphosphate + Xanthosine 5-phosphate in the cytosol. xanthine phosphoribosyltransferase (EC 2.4.2.22, 2.4.2.8), encoded by 1129895.3.5121.peg.
- Diphosphate + Xanthosine 5-phosphate <=> 5-Phospho-alpha-D-ribose 1-diphosphate + Xanthine in the cytosol. Xanthine phosphoribosyltransferase, reversible (EC 2.4.2.22, 2.4.2.8), encoded by MYS_RS0113185 or (EL268_RS08005 or MYS_RS0125975).
- Guanosine + hydrogenphosphate <=> Guanine + alpha-D-Ribose 1-phosphate in the cytosol. Purine-Nucleoside Phosphorylase (Guanosine) (EC 2.4.2.1, 2.4.2.15), encoded by (MYS_RS0107350 or MYS_RS0129170 or MYS_RS0118105) or (WP_016741939.1 or WP_016743688.1 or WP_016739964.1) or WP_016740940.1.
- Nebularine + hydrogenphosphate <=> Purine + alpha-D-Ribose 1-phosphate in the cytosol. Purine nucleoside:orthophosphate ribosyltransferase, encoded by WP_016743688.1 or WP_016739964.1 or WP_016741939.1.
- hydrogenphosphate + Urate-3-ribonucleoside <=> alpha-D-Ribose 1-phosphate + Urate in the cytosol. Urate-3-ribonucleoside:orthophosphate D-ribosyltransferase, encoded by WP_016739965.1 or MYS_RS0107355.
- Adenosine + Water => Adenine + D-ribose in the cytosol. adenosine hydrolase (EC 3.2.2.8), encoded by (MYS_RS0113820 or MYS_RS0105055 or MYS_RS0113825) or (WP_016740718.1 or MYS_RS0111805).
- allantoate + Water <=> (-)-Ureidoglycolate + Urea in the cytosol. Allantoate amidinohydrolase (EC 3.5.3.4), encoded by WP_016742506.1.
- Water + Ureidoglycine <=> Ammonium + (-)-Ureidoglycolate in the cytosol. Ureidoglycine aminohydrolase (EC 3.5.3.26), encoded by WP_016738904.1.
- Water + IMP => Inosine + hydrogenphosphate in the cytosol. 5-Nucleotidase (IMP) (EC 3.1.3.5, 3.1.3.99), encoded by MYS_RS0102760 or WP_026134192.1.
- 5-Ureido-4-imidazole carboxylate + Water + 2 proton <=> 4-Amino-5-imidazolecarboxylic acid + Carbon dioxide + Ammonium in the cytosol. 5-Ureido-4-imidazole carboxylate hydrolase, encoded by WP_016738904.1.